A KEGG organism pathway
Organism: Anaerobacillus isosaccharinicus (Prokaryotes > Bacteria > Bacilli > Anaerobacillus)
Genes are placed on KEGG's reference pathway by orthology. The organism may not use every step.

Reactions
  Catechol => 2-Hydroxymuconate semialdehyde. Catechol + Oxygen <=> 2-Hydroxymuconate semialdehyde (R00816, EC 1.13.11.2). Catalysed by catechol 2,3-dioxygenase: AWH56_018080; catechol 2,3-dioxygenase: AWH56_021740, AWH56_022840.
  2-Hydroxy-2,4-pentadienoate => 4-Hydroxy-2-oxopentanoate. 2-Hydroxy-2,4-pentadienoate + H2O <=> 4-Hydroxy-2-oxopentanoate (R02601, EC 4.2.1.80). Catalysed by 2-keto-4-pentenoate hydratase: AWH56_018040.
  4-Hydroxy-2-oxopentanoate => Acetaldehyde + Pyruvate. Acetaldehyde + Pyruvate <=> 4-Hydroxy-2-oxopentanoate (R00750, EC 4.1.3.39). Catalysed by 4-hydroxy 2-oxovalerate aldolase: dmpG (AWH56_018050), AWH56_022475.
  2-Hydroxymuconate semialdehyde => 2-Hydroxymuconate. 2-Hydroxymuconate semialdehyde + NAD+ + H2O <=> 2-Hydroxymuconate + NADH + H+ (R02762, EC 1.2.1.85). Catalysed by aminomuconate-semialdehyde/2-hydroxymuconate-6-semialdehyde dehydrogenase: AWH56_018035.
  2-Hydroxymuconate <=> gamma-Oxalocrotonate (R03966, EC 5.3.2.6). Catalysed by 4-oxalocrotonate tautomerase: AWH56_006535, AWH56_018060, AWH56_023965.
  gamma-Oxalocrotonate => 2-Hydroxy-2,4-pentadienoate. gamma-Oxalocrotonate <=> 2-Hydroxy-2,4-pentadienoate + CO2 (R02602, EC 4.1.1.77). Catalysed by 2-oxo-3-hexenedioate decarboxylase: AWH56_018055.
  3-Oxoadipyl-CoA => Succinyl-CoA + Acetyl-CoA. Succinyl-CoA + Acetyl-CoA <=> CoA + 3-Oxoadipyl-CoA (R00829, EC 2.3.1.16). Catalysed by acetyl-CoA acyltransferase: AWH56_004105, AWH56_013350.
  2-Carboxy-2,5-dihydro-5-oxofuran-2-acetate <=> 2-Oxo-2,3-dihydrofuran-5-acetate. 2-Carboxy-2,5-dihydro-5-oxofuran-2-acetate <=> 2-Oxo-2,3-dihydrofuran-5-acetate + CO2 (R03470, EC 4.1.1.44). Catalysed by 4-carboxymuconolactone decarboxylase: AWH56_005600.
  3-Hydroxypimeloyl-CoA => 3-Oxopimeloyl-CoA. 3-Hydroxypimeloyl-CoA + NAD+ <=> 3-Oxopimeloyl-CoA + NADH + H+ (R05305, EC 1.1.1.35). Catalysed by 3-hydroxyacyl-CoA dehydrogenase: AWH56_004110.
  3-Oxopimeloyl-CoA => Glutaryl-CoA. 3-Oxopimeloyl-CoA + CoA <=> Glutaryl-CoA + Acetyl-CoA (R05586, EC 2.3.1.16). Catalysed by acetyl-CoA acyltransferase: AWH56_004105, AWH56_013350.
  Crotonoyl-CoA => (S)-3-Hydroxybutanoyl-CoA. (S)-3-Hydroxybutanoyl-CoA <=> Crotonoyl-CoA + H2O (R03026, EC 4.2.1.17). Catalysed by enoyl-CoA hydratase: AWH56_014555.
  (S)-3-Hydroxybutanoyl-CoA => Acetoacetyl-CoA. (S)-3-Hydroxybutanoyl-CoA + NADP+ <=> Acetoacetyl-CoA + NADPH + H+ (R01976, EC 1.1.1.157). Catalysed by 3-hydroxybutyryl-CoA dehydrogenase: AWH56_006470.
  Acetoacetyl-CoA => Acetyl-CoA. 2 Acetyl-CoA <=> CoA + Acetoacetyl-CoA (R00238, EC 2.3.1.16, 2.3.1.9). Catalysed by acetyl-CoA C-acetyltransferase: AWH56_006475, AWH56_019535; acetyl-CoA acyltransferase: AWH56_004105, AWH56_013350.
  3-Sulfocatechol => 2-Hydroxymuconate. 3-Sulfocatechol + Oxygen + H2O <=> 2-Hydroxymuconate + Sulfite (R07795, EC 1.13.11.2). Catalysed by catechol 2,3-dioxygenase: AWH56_018080; catechol 2,3-dioxygenase: AWH56_021740, AWH56_022840.

This pathway is Benzoate degradation - Anaerobacillus isosaccharinicus.
KEGG pathway aia00362
Class: Metabolism > Xenobiotics biodegradation and metabolism
